A KEGG organism pathway
Organism: Lactobacillus johnsonii DPC 6026 (Prokaryotes > Bacteria > Bacilli > Lactobacillus)
Derived from the reference map by orthology, which does not show that the pathway is active here.

## Interactions and regulation (reference wiring, genes placed by orthology)
- LJP_1718c [dltD] binds LJP_1720c [dltB].
- LJP_1719c [dltC] binds D-Alanine.

## Genes
- LJP_0077: HtrA-like serine protease [K04771; EC 3.4.21.107]
- LJP_1721c: D-alanine--D-alanyl carrier protein ligase [K03367; EC 6.1.1.13]
- LJP_1720c: D-alanine transfer protein DltB [K03739]
- LJP_1719c: D-alanyl carrier protein [K14188; EC 6.1.1.13]
- LJP_1718c: D-alanine transfer protein DltD [K03740]

Name of this pathway: Cationic antimicrobial peptide (CAMP) resistance - Lactobacillus johnsonii DPC 6026
KEGG pathway ljh01503
Class: Human Diseases > Drug resistance: antimicrobial

Cationic antimicrobial peptides (CAMPs) play an important role in host defense against microbial infection and are key components of the innate immune response. These are found among all classes of life ranging from prokaryotes to humans. In addition to the natural peptides, thousands of synthetic variants have been produced. CAMPs weaken the integrity of the bacterial inner and outer membranes and subsequently kill bacterial cells. On the other hand, bacteria have developed a number of mechanisms against CAMPs. These resistance mechanisms include decreased affinity to CAMPs by substitution of anionic cell surface constituents with cationic molecules; biosynthesis and crosslinking of cell envelope components; external trapping mechanisms that bind or neutralize the CAMPs by direct secretion of proteins, or the release of CAMPs binding molecules from the host cell surface; membrane efflux pumps; and production of peptidases.
